Pathway: Glutathione metabolism - Altererythrobacter epoxidivorans
KEGG pathway aep00480
Organism: Altererythrobacter epoxidivorans (Prokaryotes > Bacteria > Alphaproteobacteria > Altererythrobacter)
Projected from a reference pathway through KEGG orthologs, so not all of it need apply to this organism.
Class: Metabolism > Metabolism of other amino acids

Glutathione biosynthesis, glutamate => glutathione (module M00118, complete in this genome):
1. L-Glutamate => gamma-L-Glutamyl-L-cysteine. ATP + L-Glutamate + L-Cysteine <=> ADP + Orthophosphate + gamma-L-Glutamyl-L-cysteine (R00894, EC 6.3.2.2). Catalysed by glutamate---cysteine ligase: AMC99_00601.
2. gamma-L-Glutamyl-L-cysteine => Glutathione. ATP + gamma-L-Glutamyl-L-cysteine + Glycine <=> ADP + Orthophosphate + Glutathione (R00497, EC 6.3.2.3). Catalysed by glutathione synthase: AMC99_01145.

Further reactions:
- NADPH + Glutathione disulfide => NADP+ + Glutathione. 2 Glutathione + NADP+ <=> Glutathione disulfide + NADPH + H+ (R00115, EC 1.8.1.7). Catalysed by glutathione reductase (NADPH): AMC99_00916.
- Glutathione => Glutathione disulfide. Hydrogen peroxide + 2 Glutathione <=> Glutathione disulfide + 2 H2O (R00274, EC 1.11.1.9). Catalysed by glutathione peroxidase: AMC99_01324.
- Glutathione => Cys-Gly + L-Glutamate. Glutathione + H2O <=> Cys-Gly + L-Glutamate (R00494, EC 3.4.19.13). Catalysed by gamma-glutamyltranspeptidase / glutathione hydrolase: AMC99_02505.
- Cys-Gly => Glycine + L-Cysteine. Cys-Gly + H2O <=> L-Cysteine + Glycine (R00899, EC 3.4.11.1, 3.4.11.2). Catalysed by leucyl aminopeptidase: AMC99_00864, AMC99_01888; aminopeptidase N: AMC99_02662.
- Glutathione + L-Amino acid => (5-L-Glutamyl)-L-amino acid + Cys-Gly. Glutathione + L-Amino acid <=> Cys-Gly + (5-L-Glutamyl)-L-amino acid (R01262, EC 2.3.2.2). Catalysed by gamma-glutamyltranspeptidase / glutathione hydrolase: AMC99_02505.
- RX + Glutathione => R-S-Glutathione. RX + Glutathione <=> Halide + R-S-Glutathione (R03522, EC 2.5.1.18). Catalysed by glutathione S-transferase: AMC99_00224, AMC99_00545, AMC99_01388, AMC99_01592, AMC99_01655, AMC99_02243, AMC99_02582.
- R-S-Glutathione => R-S-Cysteinylglycine + L-Glutamate. R-S-Glutathione + H2O <=> R-S-Cysteinylglycine + L-Glutamate (R03916, EC 2.3.2.2). Catalysed by gamma-glutamyltranspeptidase / glutathione hydrolase: AMC99_02505.
- R-S-Cysteinylglycine => S-Substituted L-cysteine + Glycine. R-S-Cysteinylglycine + H2O <=> S-Substituted L-cysteine + Glycine (R04951, EC 3.4.11.1, 3.4.11.2). Catalysed by leucyl aminopeptidase: AMC99_00864, AMC99_01888; aminopeptidase N: AMC99_02662.
- Glutathione => Glutathione disulfide. 2 Glutathione + ROOH <=> Glutathione disulfide + H2O + ROH (R12578, EC 1.11.1.27). Catalysed by glutaredoxin/glutathione-dependent peroxiredoxin: AMC99_00945.
- NADP+ => NADPH. Isocitrate + NADP+ <=> 2-Oxoglutarate + CO2 + NADPH + H+ (R00267, EC 1.1.1.42). Catalysed by isocitrate dehydrogenase: AMC99_01460.
- NADP+ => NADPH. beta-D-Glucose 6-phosphate + NADP+ <=> D-Glucono-1,5-lactone 6-phosphate + NADPH + H+ (R02736, EC 1.1.1.363, 1.1.1.49). Catalysed by glucose-6-phosphate 1-dehydrogenase: AMC99_02034.
- L-Ornithine => Putrescine. L-Ornithine <=> Putrescine + CO2 (R00670, EC 4.1.1.17). Catalysed by ornithine decarboxylase: AMC99_00894.

Modules complete in this genome:
- Glutathione biosynthesis, glutamate => glutathione (M00118)
